Polypeptide chain elongation in Desulfosoma caldarium

Class: Protein biosynthesis. Proteins placed by automatic annotation (unreviewed entries).

Other members. Genes: efp (EDC27_1981, A0A3N1URC4)
